One subsystem of Path2Models BMID000000141145, a genome-scale metabolic model of Tetrahymena thermophila (strain SB210): 4 reactions and 3 genes.
The model assigns no subsystems; reactions are grouped by the KEGG pathway of their KEGG reaction, so a group may be only a fragment of its pathway. Arrows are two-way because the pipeline did not curate directions.

reaction | equation | compartment | EC | gene rule | PMID
R05351 | H(+) + NADH(2-) + acetyl-CoA(4-) <-> CoA + oxirane + NAD(+) | intracellular | 1.1.1.- | TTHERM_00527290 | -
Chloroacetaldehyde:NAD+ oxidoreductase | 2 H(+) + NADH(2-) + chloroacetate <-> chloroacetaldehyde + H2O + NAD(+) | intracellular | 1.2.1.-, 1.2.1.3 | TTHERM_00405530 or TTHERM_00530250 | -
R05237 | H2O + trans-3-Chloroallyl aldehyde <-> 2 H(+) + 3-chloroacrylate | intracellular | 1.2.1.3 | TTHERM_00405530 or TTHERM_00530250 | -
R05238 | H2O + cis-3-Chloroallyl aldehyde <-> 2 H(+) + cis-3-Chloroacrylic acid | intracellular | 1.2.1.3 | TTHERM_00405530 or TTHERM_00530250 | -

Subsystem: Chloroalkane and chloroalkene degradation